Organism: Aegilops tauschii
Source: MapMan bin assignment (PLAZA 5.0)

Component (4):
AET3Gv21086600, AET1Gv20581000, AET3Gv21086700, AET4Gv20075500

GTPase component (1):
AET2Gv20143300

MapMan bin: Protein biosynthesis > mRNA quality control > NMD Nonsense-Mediated Decay > eRF1-eRF3 aberrant mRNA detection complex
Identifier: 17.3.2.1
Parent bin: Protein biosynthesis > mRNA quality control > NMD Nonsense-Mediated Decay
Child terms with annotated genes: Protein biosynthesis > mRNA quality control > NMD Nonsense-Mediated Decay > eRF1-eRF3 aberrant mRNA detection complex > component eRF1 (4); Protein biosynthesis > mRNA quality control > NMD Nonsense-Mediated Decay > eRF1-eRF3 aberrant mRNA detection complex > GTPase component eRF3 (1)
